KDM2B: predicted functional interactions
Reactome functional interaction network. Organism: Homo sapiens.

- KDM2B has a predicted functional interaction (classifier score) with BCOR (0.95), BMI1 (0.93), CBX2 (0.95), CBX3 (0.91), CBX4 (0.94), CBX6 (0.92), CBX8 (0.98), CSNK2A2 (0.91), CTBP1 (0.91), E2F6 (0.89), EZH2 (0.89), GATA1 (0.89), KDM1A (0.91), KDM5B (0.90), KDM5C (0.90), KLF15 (0.89), KLF5 (0.89), L3MBTL2 (0.89), PCGF1 (0.98), PCGF2 (0.92), PCGF6 (0.91), PHC1 (0.90), PHC2 (0.90), PHF21A (0.89), RING1 (0.98), RNF2 (0.98), RYBP (0.99), SKP1 (0.93).